Organism: Lactococcus lactis subsp. lactis Il1403. Proteins placed by automatic annotation (unreviewed entries).

Sub-pathway: D-ribulose 5-phosphate from D-glucose 6-phosphate (oxidative stage)
Step 1 of 3: glucose-6-phosphate dehydrogenase (NADP(+)) (EC 1.1.1.49); glucose-6-phosphate dehydrogenase [NAD(P)(+)] (EC 1.1.1.363). Genes: zwf (L0044, Q9CDJ9)
  D-glucose 6-phosphate + NADP(+) = 6-phospho-D-glucono-1,5-lactone + NADPH + H(+) [RHEA:15841]

Pathway: pentose phosphate pathway (carbohydrate degradation) in Lactococcus lactis subsp. lactis Il1403.
